L-phenylalanine degradation in Nonlabens ponticola

Class: Amino-acid degradation. Proteins placed by automatic annotation (unreviewed entries).

Other members. Genes: fahA (EJ995_11010, A0A3S9N025)
